Organism: Glycine max
Source: MapMan bin assignment (PLAZA 5.0)

Genes assigned to this bin (3):
- LOC100808417 (nudix hydrolase 23, chloroplastic)
- LOC100783108 (nudix hydrolase 23, chloroplastic)
- LOC100777180 (nudix hydrolase 23, chloroplastic)

MapMan bin: Coenzyme metabolism > FMN/FAD biosynthesis > FAD pyrophosphatase
Identifier: 7.10.12
Parent bin: Coenzyme metabolism > FMN/FAD biosynthesis
